Oxidative phosphorylation in Sagittarius serpentarius

Class: Energy metabolism. Proteins placed by automatic annotation (unreviewed entries).

Member: cytochrome-c oxidase (EC 7.1.1.9). Genes: COX1 (W8EHL0)
  4 Fe(II)-[cytochrome c] + O2 + 8 H(+)(in) = 4 Fe(III)-[cytochrome c] + 2 H2O + 4 H(+)(out) [RHEA:11436]
Other members. Genes: Cox6a1_0 (SAGSER_R06647, A0A7L2H779), Cox6a1_1 (SAGSER_R10105, A0A7L2HA90), Cox5a (SAGSER_R07088, A0A7L2HCE1), Cox7b (SAGSER_R10998, A0A7L2HHM5), Cox4i1 (SAGSER_R06219, A0A7L2HUP3)
